# Nucleotide metabolism > purines > catabolism > allantoate amidohydrolase (AAH)

Organism: Davidia involucrata
Source: MapMan bin assignment (PLAZA 5.0)

Genes assigned to this bin (2):
- Dinv06747
- Dinv02919

Identifier: 6.1.5.8
Parent bin: Nucleotide metabolism > purines > catabolism
